ecModel (Yeast-Species-GEMs, ec_Schizosaccharomyces_pombe_GEM): beta-Alanine metabolism
Organism: Schizosaccharomyces pombe
25 reactions and 9 genes.

reaction | equation | compartment | EC | gene rule | PMID
4-aminobutyrate transaminase (No1) | 2-oxoglutarate + gamma-aminobutyrate + 1.8038e-05 prot_O13837 => L-glutamate + succinic semialdehyde | cytoplasm | - | UGA1 [GABAT_SCHPO] | -
aldehyde dehydrogenase (3-aminopropanal, NAD) (arm) | 3-aminopropanal + H2O + NAD => pmet_r_0172 | cytoplasm | - | ALD3 [YMR169C] or ALD2 [YLX7_SCHPO] or BADH_SCHPO | -
aldehyde dehydrogenase (3-aminopropanal, NAD) (No1) | pmet_r_0172 + 4.1152e-06 prot_P54114 => beta-alanine + 2 H+ + NADH | cytoplasm | - | ALD3 [YMR169C] | -
pantothenate synthase (No1) | (R)-pantoate + ATP + beta-alanine + 0.0017361 prot_P40459 => (R)-pantothenate + AMP + diphosphate + H+ | cytoplasm | - | PAN6 [YIL145C] | -
aldehyde dehydrogenase (3-aminopropanal, NAD) (No2) | pmet_r_0172 + 2.1368e-07 prot_Q9URW9 => beta-alanine + 2 H+ + NADH | cytoplasm | - | ALD2 [YLX7_SCHPO] | -
aldehyde dehydrogenase (3-aminopropanal, NAD) (No3) | pmet_r_0172 + 6.5359e-05 prot_O59808 => beta-alanine + 2 H+ + NADH | cytoplasm | - | BADH_SCHPO | -
aldehyde dehydrogenase (acetaldehyde, NADP) (No1) | acetaldehyde + H2O + NADP(+) + 0.00037037 prot_P54115 => acetate + 2 H+ + NADPH | cytoplasm | - | ALD6 [YPL061W] | -
aldehyde dehydrogenase (acetylaldehyde, NAD) (No1) | acetaldehyde [mitochondrion] + H2O [mitochondrion] + NAD [mitochondrion] + 7.7375e-06 prot_P46367 [cytoplasm] => acetate [mitochondrion] + 2 H+ [mitochondrion] + NADH [mitochondrion] | several | - | ALD4 [YOR374W] | -
aldehyde dehydrogenase (acetylaldehyde, NADP) (arm) | acetaldehyde + H2O + NADP(+) => pmet_r_0175 | mitochondrion | - | ALD5 [YF19_SCHPO] or ALD4 [YOR374W] | -
aldehyde dehydrogenase (acetylaldehyde, NADP) (No1) | pmet_r_0175 [mitochondrion] + 7.7375e-06 prot_O14293 [cytoplasm] => acetate [mitochondrion] + 2 H+ [mitochondrion] + NADPH [mitochondrion] | several | - | ALD5 [YF19_SCHPO] | -
aldehyde dehydrogenase (acetylaldehyde, NADP) (No2) | 7.7375e-06 prot_P46367 [cytoplasm] + pmet_r_0175 [mitochondrion] => acetate [mitochondrion] + 2 H+ [mitochondrion] + NADPH [mitochondrion] | several | - | ALD4 [YOR374W] | -
aldehyde dehydrogenase (indole-3-acetaldehyde, NAD) (No1) | H2O [mitochondrion] + indol-3-ylacetaldehyde [mitochondrion] + NAD [mitochondrion] + 5.2411e-06 prot_P46367 [cytoplasm] => 2 H+ [mitochondrion] + indole-3-acetate [mitochondrion] + NADH [mitochondrion] | several | - | ALD4 [YOR374W] | -
aldehyde dehydrogenase (indole-3-acetaldehyde, NADP) (No1) | H2O + indol-3-ylacetaldehyde + NADP(+) + 6.1455e-05 prot_P54115 => 2 H+ + indole-3-acetate + NADPH | cytoplasm | - | ALD6 [YPL061W] | -
aldehyde dehydrogenase (indole-3-acetaldehyde, NADP) (arm) | H2O + indol-3-ylacetaldehyde + NADP(+) => pmet_r_0178 | mitochondrion | - | ALD5 [YF19_SCHPO] or ALD4 [YOR374W] | -
aldehyde dehydrogenase (indole-3-acetaldehyde, NADP) (No1) | 2.1368e-07 prot_O14293 [cytoplasm] + pmet_r_0178 [mitochondrion] => 2 H+ [mitochondrion] + indole-3-acetate [mitochondrion] + NADPH [mitochondrion] | several | - | ALD5 [YF19_SCHPO] | -
aldehyde dehydrogenase (indole-3-acetaldehyde, NADP) (No2) | 5.2411e-06 prot_P46367 [cytoplasm] + pmet_r_0178 [mitochondrion] => 2 H+ [mitochondrion] + indole-3-acetate [mitochondrion] + NADPH [mitochondrion] | several | - | ALD4 [YOR374W] | -
aldehyde dehydrogenase (phenylacetaldehyde, NAD) (arm) | H2O + NAD + phenylacetaldehyde => pmet_r_0185 | cytoplasm | - | ALD3 [YMR169C] or ALD2 [YLX7_SCHPO] | -
aldehyde dehydrogenase (phenylacetaldehyde, NAD) (No1) | 5.5556e-06 prot_P54114 + pmet_r_0185 => 2 H+ + NADH + phenylacetic acid | cytoplasm | - | ALD3 [YMR169C] | -
aldehyde dehydrogenase (phenylacetaldehyde, NAD) (No2) | 5.5556e-06 prot_Q9URW9 + pmet_r_0185 => 2 H+ + NADH + phenylacetic acid | cytoplasm | - | ALD2 [YLX7_SCHPO] | -
Aminobutyraldehyde dehydrogenase (No1) | 4-aminobutanal [mitochondrion] + H2O [mitochondrion] + NAD [mitochondrion] + 5.2411e-06 prot_P46367 [cytoplasm] => gamma-aminobutyrate [mitochondrion] + 2 H+ [mitochondrion] + NADH [mitochondrion] | several | - | ALD4 [YOR374W] | -
spermidine synthase (No1) | putrescine + S-adenosylmethioninamine + 0.0001462 prot_Q09741 => 5'-S-methyl-5'-thioadenosine + H+ + spermidine | cytoplasm | - | SPE3 [SPEE_SCHPO] | -
acetaldehyde dehydrogenase (arm) | acetaldehyde + H2O + NAD => pmet_r_2116 | cytoplasm | - | ALD2 [YLX7_SCHPO] or ALD5 [YF19_SCHPO] or ALD4 [YOR374W] | -
acetaldehyde dehydrogenase (No1) | 7.7375e-06 prot_Q9URW9 + pmet_r_2116 => acetate + H+ + NADH | cytoplasm | - | ALD2 [YLX7_SCHPO] | -
acetaldehyde dehydrogenase (No2) | 7.7375e-06 prot_O14293 + pmet_r_2116 => acetate + H+ + NADH | cytoplasm | - | ALD5 [YF19_SCHPO] | -
acetaldehyde dehydrogenase (No3) | 7.7375e-06 prot_P46367 + pmet_r_2116 => acetate + H+ + NADH | cytoplasm | - | ALD4 [YOR374W] | -

Genes: UGA1, ALD3, ALD2, BADH_SCHPO, ALD6, ALD4, ALD5, PAN6, SPE3